One subsystem of EMBL GEMs Gloeomargarita lithophora Alchichica D10, a genome-scale metabolic model of Gloeomargarita lithophora Alchichica D10: 22 reactions and 6 genes.
The model file names no subsystems; reactions are grouped by the subsystem or pathway that their identifiers have in BiGG, VMH, KEGG or MetaCyc, so a group may be only a fragment of its pathway.

1. Acetaldehyde reversible transport
   Acetaldehyde [extracellular space] <-> Acetaldehyde [cytosol]
   Genes: none (spontaneous)

2. L arganine reversible transport via proton symport
   L-Arginine [extracellular space] + H+ [extracellular space] -> L-Arginine [cytosol] + H+ [cytosol]
   Genes: WP_071453480.1

3. Benzoate transport (diffusion)
   Benzoate [extracellular space] <-> Benzoate [cytosol]
   Genes: none (spontaneous)

4. Lysine/Cadaverine antiporter
   1,5-Diaminopentane [cytosol] + H+ [extracellular space] + L-Lysine [extracellular space] -> H+ [cytosol] + L-Lysine [cytosol] + 1,5-Diaminopentane [extracellular space]

5. LYStiDF
   L-Lysine [extracellular space] <-> L-Lysine [cytosol]

6. CO2 transporter via diffusion
   CO2 [extracellular space] <-> CO2 [cytosol]
   Genes: none (spontaneous)

7. M-diaminopimelic acid ABC transport
   ATP [cytosol] + H2O [cytosol] + Meso-2,6-Diaminoheptanedioate [extracellular space] -> Meso-2,6-Diaminoheptanedioate [cytosol] + ADP [cytosol] + H+ [cytosol] + Phosphate [cytosol]

8. Formate transport via diffusion
   Formate [extracellular space] <-> Formate [cytosol]

9. Glyceraldehyde facilitated diffusion
   D-Glyceraldehyde [extracellular space] <-> D-Glyceraldehyde [cytosol]

10. Guanine transport
   Guanine [extracellular space] <-> Guanine [cytosol]

11. H2O transport via diffusion
   H2O [extracellular space] <-> H2O [cytosol]
   Genes: WP_071453445.1 (can also be spontaneous)

12. H2St
   Hydrogen sulfide [extracellular space] <-> Hydrogen sulfide [cytosol]
   Genes: none (spontaneous)

13. L-idonate transport via proton symport, reversible, EC 3.6.3
   H+ [extracellular space] + L-Idonate [extracellular space] <-> H+ [cytosol] + L-Idonate [cytosol]

14. Potassium reversible transport  via proton symport
   H+ [extracellular space] + Potassium [extracellular space] -> H+ [cytosol] + Potassium [cytosol]
   Genes: WP_084112010.1 or WP_099092514.1

15. Mannose-6-phosphate transport via phosphate antiport
   2 Phosphate [cytosol] + D-Mannose 6-phosphate [extracellular space] -> D-Mannose 6-phosphate [cytosol] + 2 Phosphate [extracellular space]

16. Ammonia reversible transport
   Ammonium [extracellular space] <-> Ammonium [cytosol]
   Genes: none (spontaneous)

17. O2 transport  diffusion
   O2 [extracellular space] <-> O2 [cytosol]
   Genes: none (spontaneous)

18. L proline reversible transport via proton symport
   H+ [extracellular space] + L-Proline [extracellular space] <-> H+ [cytosol] + L-Proline [cytosol]
   Genes: WP_071454596.1

19. Putrescine/ornithine antiporter
   Ornithine [cytosol] + Putrescine [extracellular space] <-> Putrescine [cytosol] + Ornithine [extracellular space]
   Genes: WP_099092524.1

20. Pyridoxine transport via diffusion
   Pyridoxine [extracellular space] <-> Pyridoxine [cytosol]

21. Spermidine transport out via proton antiport
   Spermidine [cytosol] + H+ [extracellular space] -> H+ [cytosol] + Spermidine [extracellular space]

22. Urea transport via facilitate diffusion
   Urea [extracellular space] <-> Urea [cytosol]

Genes: WP_071453480.1, WP_071453445.1, WP_084112010.1, WP_099092514.1, WP_071454596.1, WP_099092524.1

Subsystem: Transport, extracellular